A KEGG organism pathway
Organism: Caldisericum exile (Prokaryotes > Bacteria > Caldisericota > Caldisericum)
Genes are placed on KEGG's reference pathway by orthology. The organism may not use every step.

## Reactions
Hexanoyl-CoA => trans-Hex-2-enoyl-CoA. Hexanoyl-CoA + FAD <=> trans-Hex-2-enoyl-CoA + FADH2 (R04751, EC 1.3.8.1). Catalysed by butyryl-CoA dehydrogenase: CSE_15010.
Butanoyl-CoA => Crotonoyl-CoA. Butanoyl-CoA + FAD <=> FADH2 + Crotonoyl-CoA (R01175, EC 1.3.8.1). Catalysed by butyryl-CoA dehydrogenase: CSE_15010.
Primary alcohol <=> Aldehyde. Primary alcohol + NAD+ <=> Aldehyde + NADH + H+ (R00623, EC 1.1.1.1). Catalysed by alcohol dehydrogenase, propanol-preferring: CSE_12190.

The pathway described above: Fatty acid degradation - Caldisericum exile
KEGG pathway cex00071
Class: Metabolism > Lipid metabolism
